Protein glycosylation in Nostoc sphaeroides CCNUC1

Class: Protein modification. Proteins placed by automatic annotation (unreviewed entries).

Other members. Genes: GXM_04392 (A0A5P8W2V6)
